Gluconeogenesis in Jeotgalicoccus halotolerans

Class: Carbohydrate biosynthesis. Proteins placed by automatic annotation (unreviewed entries).

Member: fructose-bisphosphatase (EC 3.1.3.11). Genes: fbp (DFR63_1110, A0A3E0B154)
  beta-D-fructose 1,6-bisphosphate + H2O = beta-D-fructose 6-phosphate + phosphate [RHEA:11064]
Member: triose-phosphate isomerase (EC 5.3.1.1). Genes: tpiA (DFR63_2258, A0A3E0ARS2)
  D-glyceraldehyde 3-phosphate = dihydroxyacetone phosphate [RHEA:18585]
Member: phosphoenolpyruvate carboxykinase (ATP) (EC 4.1.1.49). Genes: pckA (DFR63_0382, A0A3E0B054)
  oxaloacetate + ATP = phosphoenolpyruvate + ADP + CO2 [RHEA:18617]
Member: L-serine ammonia-lyase (EC 4.3.1.17). Genes: DFR63_1988 (A0A3E0ATK8)
  L-serine = pyruvate + NH4(+) [RHEA:19169]
